Pyruvate metabolism - Shigella boydii CDC 3083-94 (serotype 18)
KEGG pathway sbc00620
Organism: Shigella boydii CDC 3083-94 (serotype 18) (Prokaryotes > Bacteria > Enterobacteria > Shigella)
Genes are placed on KEGG's reference pathway by orthology. The organism may not use every step.
Class: Metabolism > Carbohydrate metabolism

[Pyruvate oxidation, pyruvate => acetyl-CoA (module M00307, complete in this genome)]
Step 1: Pyruvate + Thiamin diphosphate => 2-(alpha-Hydroxyethyl)thiamine diphosphate. Pyruvate + Thiamin diphosphate <=> 2-(alpha-Hydroxyethyl)thiamine diphosphate + CO2 (R00014, EC 1.2.4.1). Catalysed by pyruvate dehydrogenase E1 component: aceE (SbBS512_E0107).
Step 2: 2-(alpha-Hydroxyethyl)thiamine diphosphate + Enzyme N6-(lipoyl)lysine <=> [Dihydrolipoyllysine-residue acetyltransferase] S-acetyldihydrolipoyllysine + Thiamin diphosphate (R03270, EC 1.2.4.1). Catalysed by pyruvate dehydrogenase E1 component: aceE.
Step 3: [Dihydrolipoyllysine-residue acetyltransferase] S-acetyldihydrolipoyllysine <=> Acetyl-CoA + Enzyme N6-(dihydrolipoyl)lysine. Acetyl-CoA + Enzyme N6-(dihydrolipoyl)lysine <=> CoA + [Dihydrolipoyllysine-residue acetyltransferase] S-acetyldihydrolipoyllysine (R02569, EC 2.3.1.12). Catalysed by pyruvate dehydrogenase E2 component (dihydrolipoyllysine-residue acetyltransferase): aceF (SbBS512_E0108).
* Alternative to steps 1-3: Pyruvate => Acetyl-CoA. Pyruvate + CoA + NAD+ <=> Acetyl-CoA + CO2 + NADH + H+ (R00209, EC 1.2.1.104). Catalysed by pyruvate dehydrogenase E1 component: aceE; dihydrolipoyl dehydrogenase: lpdA (SbBS512_E0109); pyruvate dehydrogenase E2 component (dihydrolipoyllysine-residue acetyltransferase): aceF. Alternatively: 2 Reduced ferredoxin + Acetyl-CoA + CO2 + 2 H+ <=> 2 Oxidized ferredoxin + Pyruvate + CoA (R01196, EC 1.2.7.1). Catalysed by pyruvate-ferredoxin/flavodoxin oxidoreductase: ydbK (SbBS512_E1615). Alternatively: Pyruvate + CoA + Oxidized flavodoxin <=> Acetyl-CoA + CO2 + Reduced flavodoxin (R10866, EC 1.2.8.1). Catalysed by pyruvate-ferredoxin/flavodoxin oxidoreductase: ydbK.
Step 4: Enzyme N6-(dihydrolipoyl)lysine <=> Enzyme N6-(lipoyl)lysine. Enzyme N6-(dihydrolipoyl)lysine + NAD+ <=> Enzyme N6-(lipoyl)lysine + NADH + H+ (R07618, EC 1.8.1.4). Catalysed by dihydrolipoyl dehydrogenase: lpdA.

[Phosphate acetyltransferase-acetate kinase pathway, acetyl-CoA => acetate (module M00579, complete in this genome)]
Step 1: Acetyl-CoA <=> Acetyl phosphate. Acetyl-CoA + Orthophosphate <=> CoA + Acetyl phosphate (R00230, EC 2.3.1.8). Catalysed by phosphotransacetylase: eutD (SbBS512_E2824); phosphate acetyltransferase: pta (SbBS512_E2673).
Step 2: Acetyl phosphate <=> Acetate. ATP + Acetate <=> ADP + Acetyl phosphate (R00315, EC 2.7.2.1). Catalysed by acetate kinase: ackA (SbBS512_E2672).

[CAM (Crassulacean acid metabolism), dark (module M00168, complete in this genome)]
Step 1: Phosphoenolpyruvate + CO2 => Oxaloacetate. Orthophosphate + Oxaloacetate <=> H2O + Phosphoenolpyruvate + CO2 (R00345, EC 4.1.1.31). Catalysed by phosphoenolpyruvate carboxylase: ppc (SbBS512_E4442).
Step 2: Oxaloacetate <=> (S)-Malate. (S)-Malate + NAD+ <=> Oxaloacetate + NADH + H+ (R00342, EC 1.1.1.37). Catalysed by malate dehydrogenase: mdh (SbBS512_E3540).

[Further reactions]
* (S)-Malate <=> Pyruvate + CO2. (S)-Malate + NADP+ <=> Pyruvate + CO2 + NADPH + H+ (R00216, EC 1.1.1.40). Catalysed by malate dehydrogenase (oxaloacetate-decarboxylating)(NADP+): maeB (SbBS512_E2829).
* Pyruvate <=> Phosphoenolpyruvate. ATP + Pyruvate + H2O <=> AMP + Phosphoenolpyruvate + Orthophosphate (R00199, EC 2.7.9.2). Catalysed by pyruvate, water dikinase: ppsA (SbBS512_E1905).
* Phosphoenolpyruvate => Pyruvate. ATP + Pyruvate <=> ADP + Phosphoenolpyruvate (R00200, EC 2.7.1.40). Catalysed by pyruvate kinase: pykF (SbBS512_E1877), pykA (SbBS512_E2130).
* Acetyl phosphate => Acetate. Acetyl phosphate + H2O <=> Acetate + Orthophosphate (R00317, EC 3.6.1.7). Catalysed by acylphosphatase: SbBS512_E2346.
* Acetyl-CoA + Formate <=> Pyruvate. Acetyl-CoA + Formate <=> CoA + Pyruvate (R00212, EC 2.3.1.54). Catalysed by formate C-acetyltransferase: pflB2 (SbBS512_E2425), pflB1 (SbBS512_E3243).
* Acetyl-CoA => Acetoacetyl-CoA. 2 Acetyl-CoA <=> CoA + Acetoacetyl-CoA (R00238, EC 2.3.1.9). Catalysed by acetyl-CoA C-acetyltransferase: SbBS512_E3016.
* Acetyl-CoA => (S)-Malate. (S)-Malate + CoA <=> Acetyl-CoA + H2O + Glyoxylate (R00472, EC 2.3.3.9). Catalysed by malate synthase: aceB (SbBS512_E4508).
* (S)-Malate <=> Pyruvate. (S)-Malate + NAD+ <=> Pyruvate + CO2 + NADH + H+ (R00214, EC 1.1.1.38). Catalysed by malate dehydrogenase (oxaloacetate-decarboxylating): sfcA (SbBS512_E1742).
* Pyruvate => Acetate. Pyruvate + Ubiquinone + H2O <=> Acetate + Ubiquinol + CO2 (R03145, EC 1.2.5.1). Catalysed by pyruvate dehydrogenase (quinone): poxB (SbBS512_E2460).
* Acetyl-CoA => Malonyl-CoA. ATP + Acetyl-CoA + HCO3- <=> ADP + Orthophosphate + Malonyl-CoA (R00742, EC 6.4.1.2). Catalysed by acetyl-CoA carboxylase, biotin carboxylase subunit: accC (SbBS512_E3288); acetyl-CoA carboxylase carboxyl transferase subunit alpha: accA (SbBS512_E0178); acetyl-CoA carboxylase carboxyl transferase subunit beta: accD (SbBS512_E2694); acetyl-CoA carboxylase biotin carboxyl carrier protein: accB (SbBS512_E3287).
* Acetyl-CoA <=> Acetate. Acetyl-CoA + Propanoate <=> Acetate + Propanoyl-CoA (R00928, EC 2.8.3.1). Catalysed by propionate CoA-transferase: SbBS512_E4742.
* Acetyl-CoA => alpha-Isopropylmalate. alpha-Isopropylmalate + CoA <=> Acetyl-CoA + 3-Methyl-2-oxobutanoic acid + H2O (R01213, EC 2.3.3.13). Catalysed by 2-isopropylmalate synthase: leuA (SbBS512_E0068).
* Pyruvate <=> (R)-Lactate. (R)-Lactate + Quinone <=> Pyruvate + Hydroquinone (R11591, EC 1.1.5.12). Catalysed by D-lactate dehydrogenase (quinone): dld (SbBS512_E0839).
* (R)-Lactate <=> Pyruvate. (R)-Lactate + NAD+ <=> Pyruvate + NADH + H+ (R00704, EC 1.1.1.28). Catalysed by D-lactate dehydrogenase (quinone): dld; D-lactate dehydrogenase: idhA (SbBS512_E1618).
* Oxaloacetate <=> Phosphoenolpyruvate. ATP + Oxaloacetate <=> ADP + Phosphoenolpyruvate + CO2 (R00341, EC 4.1.1.49). Catalysed by phosphoenolpyruvate carboxykinase (ATP): pckA (SbBS512_E3782).
* Phosphoenolpyruvate => Pyruvate. Nucleoside triphosphate + Pyruvate <=> NDP + Phosphoenolpyruvate (R02320, EC 2.7.1.40). Catalysed by pyruvate kinase: pykF, pykA.
* (S)-Malate <=> Fumarate. (S)-Malate <=> Fumarate + H2O (R01082, EC 4.2.1.2). Catalysed by fumarate hydratase D: SbBS512_E1876; fumarate hydratase, class I: fumA (SbBS512_E1798); fumarate hydratase, class II: fumC (SbBS512_E1796); fumarate hydratase E: SbBS512_E3359.
* Fumarate => Succinate. Quinone + Succinate <=> Hydroquinone + Fumarate (R02164, EC 1.3.5.1). Catalysed by succinate dehydrogenase flavoprotein subunit: frdA (SbBS512_E4686); succinate dehydrogenase iron-sulfur subunit: frdB (SbBS512_E4685); succinate dehydrogenase subunit C: frdC (SbBS512_E4684); succinate dehydrogenase subunit D: frdD (SbBS512_E4683).
* (S)-Malate <=> Oxaloacetate. (S)-Malate + FAD <=> Oxaloacetate + FADH2 (R01257, EC 1.1.5.4). Catalysed by malate dehydrogenase (quinone): mqo (SbBS512_E0730).
* (S)-Lactate => Pyruvate. (S)-Lactate + 2 Ferricytochrome c <=> Pyruvate + 2 Ferrocytochrome c + 2 H+ (R00196, EC 1.1.2.3). Catalysed by L-lactate dehydrogenase (cytochrome): lldD (SbBS512_E4031).
* Ethanol <=> Acetaldehyde. Ethanol + NADP+ <=> Acetaldehyde + NADPH + H+ (R00746, EC 1.1.1.2). Catalysed by alcohol/geraniol dehydrogenase (NADP+): SbBS512_E4816.
* Acetaldehyde <=> Acetyl-CoA. Acetaldehyde + CoA + NAD+ <=> Acetyl-CoA + NADH + H+ (R00228, EC 1.2.1.10). Catalysed by aldehyde dehydrogenase: eutE (SbBS512_E2821); acetaldehyde dehydrogenase / alcohol dehydrogenase: adhE (SbBS512_E1406).
* Acetaldehyde <=> Acetate. Acetaldehyde + NADP+ + H2O <=> Acetate + NADPH + H+ (R00711, EC 1.2.1.-). Catalysed by aldehyde dehydrogenase: aldB (SbBS512_E4003).
* Ethanol <=> Acetaldehyde. Ethanol + NAD+ <=> Acetaldehyde + NADH + H+ (R00754, EC 1.1.1.1). Catalysed by S-(hydroxymethyl)glutathione dehydrogenase / alcohol dehydrogenase: adhC (SbBS512_E0271); alcohol dehydrogenase: eutG (SbBS512_E2819); acetaldehyde dehydrogenase / alcohol dehydrogenase: adhE; alcohol dehydrogenase: adhB (SbBS512_E4004).
* (R)-S-Lactoylglutathione => (R)-Lactate. (R)-S-Lactoylglutathione + H2O <=> Glutathione + (R)-Lactate (R01736, EC 3.1.2.6). Catalysed by hydroxyacylglutathione hydrolase: gloB (SbBS512_E0208), SbBS512_E2391.
* (R)-Lactaldehyde <=> Methylglyoxal. (R)-Lactaldehyde + NAD+ <=> Methylglyoxal + NADH + H+ (R02527, EC 1.1.1.79). Catalysed by glyoxylate/hydroxypyruvate reductase: SbBS512_E2296.
* Methylglyoxal => Pyruvate. Methylglyoxal + NAD+ + H2O <=> Pyruvate + NADH + H+ (R00203, EC 1.2.1.22). Catalysed by lactaldehyde dehydrogenase / glycolaldehyde dehydrogenase: aldA (SbBS512_E1635).
* (S)-Lactaldehyde => (S)-Lactate. (S)-Lactaldehyde + NAD+ + H2O <=> (S)-Lactate + NADH + H+ (R01446, EC 1.2.1.22). Catalysed by lactaldehyde dehydrogenase / glycolaldehyde dehydrogenase: aldA.
* Methylglyoxal => (R)-Lactate. (R)-Lactate <=> Methylglyoxal + H2O (R09796, EC 4.2.1.130). Catalysed by D-lactate dehydratase / protein deglycase: hchA (SbBS512_E0916).
* (R)-S-Lactoylglutathione <=> Methylglyoxal. (R)-S-Lactoylglutathione <=> Glutathione + Methylglyoxal (R02530, EC 4.4.1.5). Catalysed by lactoylglutathione lyase: gloA (SbBS512_E1843).

[Other genes on the map]
* tkrA (SbBS512_E3973): 2-ketogluconate reductase [K00090; EC 1.1.1.79, 1.1.1.81, 1.1.1.215]

[Modules complete in this genome]
* Phosphate acetyltransferase-acetate kinase pathway, acetyl-CoA => acetate (M00579)
* CAM (Crassulacean acid metabolism), dark (M00168)
* Pyruvate oxidation, pyruvate => acetyl-CoA (M00307)
